Pathway: Chlorocyclohexane and chlorobenzene degradation - Shewanella psychromarinicola
KEGG pathway spsr00361
Organism: Shewanella psychromarinicola (Prokaryotes > Bacteria > other Gammaproteobacteria > Shewanella)
The steps and any description are KEGG's general ones. This genome's genes are matched to them by orthology.
Class: Metabolism > Xenobiotics biodegradation and metabolism

## Reactions
1,3,4,6-Tetrachloro-1,4-cyclohexadiene => 2,4,5-Trichloro-2,5-cyclohexadiene-1-ol. 1,3,4,6-Tetrachloro-1,4-cyclohexadiene + H2O <=> 2,4,5-Trichloro-2,5-cyclohexadiene-1-ol + Hydrochloric acid (R05369, EC 3.8.1.5). Catalysed by haloalkane dehalogenase: EGC80_06765, EGC80_15805.
2,4,5-Trichloro-2,5-cyclohexadiene-1-ol => 2,5-Dichloro-2,5-cyclohexadiene-1,4-diol. 2,4,5-Trichloro-2,5-cyclohexadiene-1-ol + H2O <=> 2,5-Dichloro-2,5-cyclohexadiene-1,4-diol + Hydrochloric acid (R05370, EC 3.8.1.5). Catalysed by haloalkane dehalogenase: EGC80_06765, EGC80_15805.
2,5-Dichloro-carboxymethylenebut-2-en-4-olide => 2,5-Dichloro-4-oxohex-2-enedioate. 2,5-Dichloro-carboxymethylenebut-2-en-4-olide + H2O <=> 2,5-Dichloro-4-oxohex-2-enedioate (R06835, EC 3.1.1.45). Catalysed by carboxymethylenebutenolidase: EGC80_01690.
Chloroacetic acid => Glycolate. Chloroacetic acid + H2O <=> Glycolate + Hydrochloric acid (R05287, EC 3.8.1.2). Catalysed by 2-haloacid dehalogenase: EGC80_04475, EGC80_15300.
cis-2-Chloro-4-carboxymethylenebut-2-en-1,4-olide => 2-Chloromaleylacetate. cis-2-Chloro-4-carboxymethylenebut-2-en-1,4-olide + H2O <=> 2-Chloromaleylacetate (R05511, EC 3.1.1.45). Catalysed by carboxymethylenebutenolidase: EGC80_01690.
trans-4-Carboxymethylenebut-2-en-4-olide => 2-Maleylacetate. trans-4-Carboxymethylenebut-2-en-4-olide + H2O <=> 2-Maleylacetate (R06838, EC 3.1.1.45). Catalysed by carboxymethylenebutenolidase: EGC80_01690.
cis-4-Carboxymethylenebut-2-en-4-olide => 2-Maleylacetate. cis-4-Carboxymethylenebut-2-en-4-olide + H2O <=> 2-Maleylacetate (R03893, EC 3.1.1.45). Catalysed by carboxymethylenebutenolidase: EGC80_01690.
Protoanemonin => cis-Acetylacrylate. Protoanemonin + H2O <=> cis-Acetylacrylate (R05510, EC 3.1.1.45). Catalysed by carboxymethylenebutenolidase: EGC80_01690.
beta-1,2,3,4,5,6-Hexachlorocyclohexane => beta-2,3,4,5,6-Pentachlorocyclohexanol. beta-1,2,3,4,5,6-Hexachlorocyclohexane + H2O <=> beta-2,3,4,5,6-Pentachlorocyclohexanol + Hydrochloric acid (R07669, EC 3.8.1.5). Catalysed by haloalkane dehalogenase: EGC80_06765, EGC80_15805.
beta-2,3,4,5,6-Pentachlorocyclohexanol => beta-2,3,5,6-Tetrachloro-1,4-cyclohexanediol. beta-2,3,4,5,6-Pentachlorocyclohexanol + H2O <=> beta-2,3,5,6-Tetrachloro-1,4-cyclohexanediol + Hydrochloric acid (R07670, EC 3.8.1.5). Catalysed by haloalkane dehalogenase: EGC80_06765, EGC80_15805.
2,3,5-Trichlorodienelactone => 2,3,5-Trichloromaleylacetate. 2,3,5-Trichlorodienelactone + H2O <=> 2,3,5-Trichloromaleylacetate (R09136, EC 3.1.1.45). Catalysed by carboxymethylenebutenolidase: EGC80_01690.
